Isopentenyl diphosphate biosynthesis via DXP pathway in Sutterella wadsworthensis 2_1_59BFAA

Class: Isoprenoid biosynthesis. Proteins placed by automatic annotation (unreviewed entries).

Sub-pathway: isopentenyl diphosphate from 1-deoxy-D-xylulose 5-phosphate
Step 1 of 6: 1-deoxy-D-xylulose-5-phosphate reductoisomerase (EC 1.1.1.267). Genes: dxr (HMPREF9465_01106, K1JM88)
  2-C-methyl-D-erythritol 4-phosphate + NADP(+) = 1-deoxy-D-xylulose 5-phosphate + NADPH + H(+) [RHEA:13717]
Step 3 of 6: 4-(cytidine 5'-diphospho)-2-C-methyl-D-erythritol kinase (EC 2.7.1.148). Genes: ispE (HMPREF9465_00562, K1KIY7)
  4-CDP-2-C-methyl-D-erythritol + ATP = 4-CDP-2-C-methyl-D-erythritol 2-phosphate + ADP + H(+) [RHEA:18437]
Step 4 of 6: 2-C-methyl-D-erythritol 2,4-cyclodiphosphate synthase (EC 4.6.1.12); 2-C-methyl-D-erythritol 4-phosphate cytidylyltransferase (EC 2.7.7.60). Genes: ispDF (HMPREF9465_00086, K1K0G2)
  4-CDP-2-C-methyl-D-erythritol 2-phosphate = 2-C-methyl-D-erythritol 2,4-cyclic diphosphate + CMP [RHEA:23864]
  2-C-methyl-D-erythritol 4-phosphate + CTP + H(+) = 4-CDP-2-C-methyl-D-erythritol + diphosphate [RHEA:13429]
Step 5 of 6: (E)-4-hydroxy-3-methylbut-2-enyl-diphosphate synthase (flavodoxin) (EC 1.17.7.3). Genes: ispG (HMPREF9465_00337, K1JZN4)
  (2E)-4-hydroxy-3-methylbut-2-enyl diphosphate + oxidized [flavodoxin] + H2O + 2 H(+) = 2-C-methyl-D-erythritol 2,4-cyclic diphosphate + reduced [flavodoxin] [RHEA:43604]
Step 6 of 6: 4-hydroxy-3-methylbut-2-enyl diphosphate reductase (EC 1.17.7.4). Genes: ispH (HMPREF9465_01494, K1KGJ8)
  dimethylallyl diphosphate + 2 oxidized [2Fe-2S]-[ferredoxin] + H2O = (2E)-4-hydroxy-3-methylbut-2-enyl diphosphate + 2 reduced [2Fe-2S]-[ferredoxin] + 2 H(+) [RHEA:24825]
  isopentenyl diphosphate + 2 oxidized [2Fe-2S]-[ferredoxin] + H2O = (2E)-4-hydroxy-3-methylbut-2-enyl diphosphate + 2 reduced [2Fe-2S]-[ferredoxin] + 2 H(+) [RHEA:24488]
